Protein glycosylation in Pyricularia oryzae 70-15

Class: Protein modification. Proteins placed by automatic annotation (unreviewed entries).

Member: UDP-N-acetylglucosamine--dolichyl-phosphate N-acetylglucosaminephosphotransferase (EC 2.7.8.15). Genes: MGG_01559 (G4MTH6)
  a di-trans,poly-cis-dolichyl phosphate + UDP-N-acetyl-alpha-D-glucosamine = an N-acetyl-alpha-D-glucosaminyl-diphospho-di-trans,poly-cis-dolichol + UMP [RHEA:13289]
Member: dolichyldiphosphatase (EC 3.6.1.43). Genes: MGG_17385 (G4NEW8)
  a di-trans,poly-cis-dolichyl diphosphate + H2O = a di-trans,poly-cis-dolichyl phosphate + phosphate + H(+) [RHEA:14385]
Member: dolichyl-phosphate-mannose--protein mannosyltransferase (EC 2.4.1.109). Genes: MGG_07190 (G4MTN1), MGG_04427 (G4MZF8)
  a di-trans,poly-cis-dolichyl beta-D-mannosyl phosphate + L-seryl-[protein] = 3-O-(alpha-D-mannosyl)-L-seryl-[protein] + a di-trans,poly-cis-dolichyl phosphate + H(+) [RHEA:17377]
  a di-trans,poly-cis-dolichyl beta-D-mannosyl phosphate + L-threonyl-[protein] = 3-O-(alpha-D-mannosyl)-L-threonyl-[protein] + a di-trans,poly-cis-dolichyl phosphate + H(+) [RHEA:53396]
Member: dolichyl-phosphate beta-D-mannosyltransferase (EC 2.4.1.83). Genes: MGG_16862 (G4N470)
  a di-trans,poly-cis-dolichyl phosphate + GDP-alpha-D-mannose = a di-trans,poly-cis-dolichyl beta-D-mannosyl phosphate + GDP [RHEA:21184]
Member: dolichyl-diphosphooligosaccharide--protein glycotransferase (EC 2.4.99.18). Genes: MGG_04773 (G4MTS9)
  a di-trans,poly-cis-dolichyl diphosphooligosaccharide + L-asparaginyl-[protein] = N(4)-(oligosaccharide-(1->4)-N-acetyl-beta-D-glucosaminyl-(1->4)-N-acetyl-beta-D-glucosaminyl)-L-asparaginyl-[protein] + a di-trans,poly-cis-dolichyl diphosphate + H(+) [RHEA:22980]
Member: GDP-Man:Man1GlcNAc2-PP-dolichol alpha-1,3-mannosyltransferase (EC 2.4.1.132); GDP-Man:Man2GlcNAc2-PP-dolichol alpha-1,6-mannosyltransferase (EC 2.4.1.257). Genes: MGG_02384 (G4MR13)
  a beta-D-Man-(1->4)-beta-D-GlcNAc-(1->4)-alpha-D-GlcNAc-diphospho-di-trans,poly-cis-dolichol + GDP-alpha-D-mannose = an alpha-D-Man-(1->3)-beta-D-Man-(1->4)-beta-D-GlcNAc-(1->4)-alpha-D-GlcNAc-diphospho-di-trans,poly-cis-dolichol + GDP + H(+) [RHEA:29515]
  an alpha-D-Man-(1->3)-beta-D-Man-(1->4)-beta-D-GlcNAc-(1->4)-alpha-D-GlcNAc-diphospho-di-trans,poly-cis-dolichol + GDP-alpha-D-mannose = an alpha-D-Man-(1->3)-[alpha-D-Man-(1->6)]-beta-D-Man-(1->4)-beta-D-GlcNAc-(1->4)-alpha-D-GlcNAc-diphospho-di-trans,poly-cis-dolichol + GDP + H(+) [RHEA:29519]
Member: GDP-Man:Man3GlcNAc2-PP-dolichol alpha-1,2-mannosyltransferase (EC 2.4.1.131). Genes: MGG_03883 (G4NHB9)
  an alpha-D-Man-(1->3)-[alpha-D-Man-(1->6)]-beta-D-Man-(1->4)-beta-D-GlcNAc-(1->4)-alpha-D-GlcNAc-diphospho-di-trans,poly-cis-dolichol + 2 GDP-alpha-D-mannose = an alpha-D-Man-(1->2)-alpha-D-Man-(1->2)-alpha-D-Man-(1->3)-[alpha-D-Man-(1->6)]-beta-D-Man-(1->4)-beta-D-GlcNAc-(1->4)-alpha-D-GlcNAc-diphospho-di-trans,poly-cis-dolichol + 2 GDP + 2 H(+) [RHEA:29523]
Member: dolichyl-P-Man:Man5GlcNAc2-PP-dolichol alpha-1,3-mannosyltransferase (EC 2.4.1.258). Genes: MGG_08010 (G4MX55)
  an alpha-D-Man-(1->2)-alpha-D-Man-(1->2)-alpha-D-Man-(1->3)-[alpha-D-Man-(1->6)]-beta-D-Man-(1->4)-beta-D-GlcNAc-(1->4)-alpha-D-GlcNAc-diphospho-di-trans,poly-cis-dolichol + a di-trans,poly-cis-dolichyl beta-D-mannosyl phosphate = an alpha-D-Man-(1->2)-alpha-D-Man-(1->2)-alpha-D-Man-(1->3)-[alpha-D-Man-(1->3)-alpha-D-Man-(1->6)]-beta-D-Man-(1->4)-beta-D-GlcNAc-(1->4)-alpha-D-GlcNAc-diphospho-di-trans,poly-cis-dolichol + a di-trans,poly-cis-dolichyl phosphate + H(+) [RHEA:29527]
Member: dolichyl-P-Man:Man7GlcNAc2-PP-dolichol alpha-1,6-mannosyltransferase (EC 2.4.1.260). Genes: MGG_09909 (G4MR62)
  an alpha-D-Man-(1->2)-alpha-D-Man-(1->2)-alpha-D-Man-(1->3)-[alpha-D-Man-(1->2)-alpha-D-Man-(1->3)-alpha-D-Man-(1->6)]-beta-D-Man-(1->4)-beta-D-GlcNAc-(1->4)-alpha-D-GlcNAc-diphospho-di-trans,poly-cis-dolichol + a di-trans,poly-cis-dolichyl beta-D-mannosyl phosphate = an alpha-D-Man-(1->2)-alpha-D-Man-(1->2)-alpha-D-Man-(1->3)-[alpha-D-Man-(1->2)-alpha-D-Man-(1->3)-[alpha-D-Man-(1->6)]-alpha-D-Man-(1->6)]-beta-D-Man-(1->4)-beta-D-GlcNAc-(1->4)-alpha-D-GlcNAc-diphospho-di-trans,poly-cis-dolichol + a di-trans,poly-cis-dolichyl phosphate + H(+) [RHEA:29535]
Member: dolichyl-P-Glc:Glc1Man9GlcNAc2-PP-dolichol alpha-1,3-glucosyltransferase (EC 2.4.1.265). Genes: MGG_05686 (G4MP24)
  an alpha-D-Glc-(1->3)-alpha-D-Man-(1->2)-alpha-D-Man-(1->2)-alpha-D-Man-(1->3)-[alpha-D-Man-(1->2)-alpha-D-Man-(1->3)-[alpha-D-Man-(1->2)-alpha-D-Man-(1->6)]-alpha-D-Man-(1->6)]-beta-D-Man-(1->4)-beta-D-GlcNAc-(1->4)-alpha-D-GlcNAc-diphospho-di-trans,poly-cis-dolichol + a di-trans,poly-cis-dolichyl beta-D-glucosyl phosphate = an alpha-D-Glc-(1->3)-alpha-D-Glc-(1->3)-alpha-D-Man-(1->2)-alpha-D-Man-(1->2)-alpha-D-Man-(1->3)-[alpha-D-Man-(1->2)-alpha-D-Man-(1->3)-[alpha-D-Man-(1->2)-alpha-D-Man-(1->6)]-alpha-D-Man-(1->6)]-beta-D-Man-(1->4)-beta-D-GlcNAc-(1->4)-alpha-D-GlcNAc-diphospho-di-trans,poly-cis-dolichol + a di-trans,poly-cis-dolichyl phosphate + H(+) [RHEA:31307]
Member: ditrans,polycis-polyprenyl diphosphate synthase [(2E,6E)-farnesyl diphosphate specific] (EC 2.5.1.87). Genes: MGG_04560 (G4MRU3)
  n isopentenyl diphosphate + (2E,6E)-farnesyl diphosphate = a di-trans,poly-cis-polyprenyl diphosphate + n diphosphate [RHEA:53008]
Member: dolichyl-phosphate-mannose--protein mannosyltransferase (EC 2.4.1.109). Genes: MGG_02954 (G5EHM5)
  a di-trans,poly-cis-dolichyl beta-D-mannosyl phosphate + L-threonyl-[protein] = 3-O-(alpha-D-mannosyl)-L-threonyl-[protein] + a di-trans,poly-cis-dolichyl phosphate + H(+) [RHEA:53396]
  a di-trans,poly-cis-dolichyl beta-D-mannosyl phosphate + L-seryl-[protein] = 3-O-(alpha-D-mannosyl)-L-seryl-[protein] + a di-trans,poly-cis-dolichyl phosphate + H(+) [RHEA:17377]
Member: mannosyl-oligosaccharide 1,2-alpha-mannosidase (EC 3.2.1.113). Genes: MGG_11408 (G4MYZ1), MGG_00084 (G4NEJ3)
  N(4)-(alpha-D-Man-(1->2)-alpha-D-Man-(1->2)-alpha-D-Man-(1->3)-[alpha-D-Man-(1->2)-alpha-D-Man-(1->3)-[alpha-D-Man-(1->2)-alpha-D-Man-(1->6)]-alpha-D-Man-(1->6)]-beta-D-Man-(1->4)-beta-D-GlcNAc-(1->4)-beta-D-GlcNAc)-L-asparaginyl-[protein] (N-glucan mannose isomer 9A1,2,3B1,2,3) + 4 H2O = N(4)-(alpha-D-Man-(1->3)-[alpha-D-Man-(1->3)-[alpha-D-Man-(1->6)]-alpha-D-Man-(1->6)]-beta-D-Man-(1->4)-beta-D-GlcNAc-(1->4)-beta-D-GlcNAc)-L-asparaginyl-[protein] (N-glucan mannose isomer 5A1,2) + 4 beta-D-mannose [RHEA:56008]
  N(4)-(alpha-D-Man-(1->2)-alpha-D-Man-(1->2)-alpha-D-Man-(1->3)-[alpha-D-Man-(1->3)-[alpha-D-Man-(1->2)-alpha-D-Man-(1->6)]-alpha-D-Man-(1->6)]-beta-D-Man-(1->4)-beta-D-GlcNAc-(1->4)-beta-D-GlcNAc)-L-asparaginyl-[protein] (N-glucan mannose isomer 8A1,2,3B1,3) + 3 H2O = N(4)-(alpha-D-Man-(1->3)-[alpha-D-Man-(1->3)-[alpha-D-Man-(1->6)]-alpha-D-Man-(1->6)]-beta-D-Man-(1->4)-beta-D-GlcNAc-(1->4)-beta-D-GlcNAc)-L-asparaginyl-[protein] (N-glucan mannose isomer 5A1,2) + 3 beta-D-mannose [RHEA:56028]
Member: mannosyl-oligosaccharide 1,2-alpha-mannosidase (EC 3.2.1.113). Genes: MGG_00994 (G4ND25)
  N(4)-(alpha-D-Man-(1->2)-alpha-D-Man-(1->2)-alpha-D-Man-(1->3)-[alpha-D-Man-(1->3)-[alpha-D-Man-(1->2)-alpha-D-Man-(1->6)]-alpha-D-Man-(1->6)]-beta-D-Man-(1->4)-beta-D-GlcNAc-(1->4)-beta-D-GlcNAc)-L-asparaginyl-[protein] (N-glucan mannose isomer 8A1,2,3B1,3) + 3 H2O = N(4)-(alpha-D-Man-(1->3)-[alpha-D-Man-(1->3)-[alpha-D-Man-(1->6)]-alpha-D-Man-(1->6)]-beta-D-Man-(1->4)-beta-D-GlcNAc-(1->4)-beta-D-GlcNAc)-L-asparaginyl-[protein] (N-glucan mannose isomer 5A1,2) + 3 beta-D-mannose [RHEA:56028]
  N(4)-(alpha-D-Man-(1->2)-alpha-D-Man-(1->2)-alpha-D-Man-(1->3)-[alpha-D-Man-(1->2)-alpha-D-Man-(1->3)-[alpha-D-Man-(1->2)-alpha-D-Man-(1->6)]-alpha-D-Man-(1->6)]-beta-D-Man-(1->4)-beta-D-GlcNAc-(1->4)-beta-D-GlcNAc)-L-asparaginyl-[protein] (N-glucan mannose isomer 9A1,2,3B1,2,3) + 4 H2O = N(4)-(alpha-D-Man-(1->3)-[alpha-D-Man-(1->3)-[alpha-D-Man-(1->6)]-alpha-D-Man-(1->6)]-beta-D-Man-(1->4)-beta-D-GlcNAc-(1->4)-beta-D-GlcNAc)-L-asparaginyl-[protein] (N-glucan mannose isomer 5A1,2) + 4 beta-D-mannose [RHEA:56008]
Member: polyprenal reductase (EC 1.3.1.94). Genes: MGG_13163 (G4MPI0)
  a di-trans,poly-cis-dolichal + NADP(+) = a di-trans,poly-cis-polyprenal + NADPH + H(+) [RHEA:80727]
Other members. Genes: MGG_16202 (G4MMY0), MGG_05758 (G4MPY0), MGG_09287 (G4MQN7), MGG_09310 (G4MQR3), MGG_10179 (G4MUM5), MGG_15668 (G4MYK7), MGG_07666 (G4N3B7), MGG_03687 (G4N6Q8), MGG_03510 (G4N7Y8), MGG_14835 (G4N8S7), MGG_10055 (G4N937), MGG_00667 (G4NB03), MGG_11599 (G4NCZ3), MGG_11475 (G4NDR2), MGG_02821 (G5EHE9)
